Galactose metabolism in Lineolata rhizophorae

Class: Carbohydrate metabolism. Proteins placed by automatic annotation (unreviewed entries).

Member: galactokinase (EC 2.7.1.6). Genes: BDY21DRAFT_371277 (A0A6A6P1C5)
  alpha-D-galactose + ATP = alpha-D-galactose 1-phosphate + ADP + H(+) [RHEA:13553]
Member: UDP-glucose--hexose-1-phosphate uridylyltransferase (EC 2.7.7.12). Genes: BDY21DRAFT_290100 (A0A6A6NUP7)
  alpha-D-galactose 1-phosphate + UDP-alpha-D-glucose = alpha-D-glucose 1-phosphate + UDP-alpha-D-galactose [RHEA:13989]
Member: UDP-glucose 4-epimerase (EC 5.1.3.2). Genes: BDY21DRAFT_339863 (A0A6A6P5X5)
  UDP-alpha-D-glucose = UDP-alpha-D-galactose [RHEA:22168]
